Pathway: Valine, leucine and isoleucine biosynthesis - Mycolicibacterium frederiksbergense
KEGG pathway mfre00290
Organism: Mycolicibacterium frederiksbergense (Prokaryotes > Bacteria > Actinomycetota > Mycolicibacterium)
Genes are placed on KEGG's reference pathway by orthology. The organism may not use every step.
Only part of this genome's gene assignments is listed here.
Class: Metabolism > Amino acid metabolism

## Valine/isoleucine biosynthesis, pyruvate => valine / 2-oxobutanoate => isoleucine (module M00019, complete in this genome)
1) Pyruvate => (S)-2-Acetolactate. (S)-2-Acetolactate + CO2 <=> 2 Pyruvate (R00226, EC 2.2.1.6). Catalysed by acetolactate synthase I/III small subunit: ilvN (EXE63_04165).
2) (S)-2-Acetolactate <=> 3-Hydroxy-3-methyl-2-oxobutanoic acid (R05071, EC 1.1.1.86). Catalysed by ketol-acid reductoisomerase: ilvC (EXE63_04160).
3) 3-Hydroxy-3-methyl-2-oxobutanoic acid <=> (R)-2,3-Dihydroxy-3-methylbutanoate. (R)-2,3-Dihydroxy-3-methylbutanoate + NADP+ <=> 3-Hydroxy-3-methyl-2-oxobutanoic acid + NADPH + H+ (R04440, EC 1.1.1.86). Catalysed by ketol-acid reductoisomerase: ilvC.
  Alternative to steps 2-3: (S)-2-Acetolactate => (R)-2,3-Dihydroxy-3-methylbutanoate. (R)-2,3-Dihydroxy-3-methylbutanoate + NADP+ <=> (S)-2-Acetolactate + NADPH + H+ (R04439, EC 1.1.1.86). Catalysed by ketol-acid reductoisomerase: ilvC.
4) (R)-2,3-Dihydroxy-3-methylbutanoate => 3-Methyl-2-oxobutanoic acid. (R)-2,3-Dihydroxy-3-methylbutanoate <=> 3-Methyl-2-oxobutanoic acid + H2O (R04441, EC 4.2.1.9). Catalysed by dihydroxy-acid dehydratase: ilvD (EXE63_13880), ilvD (EXE63_29955).
5) 3-Methyl-2-oxobutanoic acid => L-Valine. Reaction R01214.
6) New starting compound: 2-Oxobutanoate => (S)-2-Aceto-2-hydroxybutanoate. Pyruvate + 2-Oxobutanoate <=> (S)-2-Aceto-2-hydroxybutanoate + CO2 (R08648, EC 2.2.1.6). Catalysed by acetolactate synthase I/III small subunit: ilvN.
7) (S)-2-Aceto-2-hydroxybutanoate <=> (R)-3-Hydroxy-3-methyl-2-oxopentanoate (R05069, EC 1.1.1.86). Catalysed by ketol-acid reductoisomerase: ilvC.
8) (R)-3-Hydroxy-3-methyl-2-oxopentanoate <=> (R)-2,3-Dihydroxy-3-methylpentanoate. (R)-2,3-Dihydroxy-3-methylpentanoate + NADP+ <=> (R)-3-Hydroxy-3-methyl-2-oxopentanoate + NADPH + H+ (R05068, EC 1.1.1.86). Catalysed by ketol-acid reductoisomerase: ilvC.
9) (R)-2,3-Dihydroxy-3-methylpentanoate => (S)-3-Methyl-2-oxopentanoic acid. (R)-2,3-Dihydroxy-3-methylpentanoate <=> (S)-3-Methyl-2-oxopentanoic acid + H2O (R05070, EC 4.2.1.9). Catalysed by dihydroxy-acid dehydratase: ilvD.
10) (S)-3-Methyl-2-oxopentanoic acid => L-Isoleucine. Reaction R02199.

## Leucine biosynthesis, 2-oxoisovalerate => 2-oxoisocaproate (module M00432, complete in this genome)
1) 3-Methyl-2-oxobutanoic acid + Acetyl-CoA => alpha-Isopropylmalate. alpha-Isopropylmalate + CoA <=> Acetyl-CoA + 3-Methyl-2-oxobutanoic acid + H2O (R01213, EC 2.3.3.13). Catalysed by 2-isopropylmalate synthase: leuA (EXE63_17295).
2) alpha-Isopropylmalate <=> (2R,3S)-3-Isopropylmalate. alpha-Isopropylmalate <=> 2-Isopropylmaleate + H2O (R03968, EC 4.2.1.33). Catalysed by 3-isopropylmalate/(R)-2-methylmalate dehydratase large subunit: leuC (EXE63_04075); 3-isopropylmalate/(R)-2-methylmalate dehydratase small subunit: leuD (EXE63_04070). Then: (2R,3S)-3-Isopropylmalate <=> 2-Isopropylmaleate + H2O (R04001, EC 4.2.1.33). Catalysed by 3-isopropylmalate/(R)-2-methylmalate dehydratase large subunit: leuC; 3-isopropylmalate/(R)-2-methylmalate dehydratase small subunit: leuD.
3) (2R,3S)-3-Isopropylmalate => 4-Methyl-2-oxopentanoate. Reaction R04426 then R01652.

## Further reactions
  (R)-2-Methylmalate => 2-Methylmaleate. (R)-2-Methylmalate <=> 2-Methylmaleate + H2O (R03896, EC 4.2.1.35). Catalysed by 3-isopropylmalate/(R)-2-methylmalate dehydratase large subunit: leuC; 3-isopropylmalate/(R)-2-methylmalate dehydratase small subunit: leuD.
  2-Methylmaleate => D-erythro-3-Methylmalate. 2-Methylmaleate + H2O <=> D-erythro-3-Methylmalate (R03898, EC 4.2.1.35). Catalysed by 3-isopropylmalate/(R)-2-methylmalate dehydratase large subunit: leuC; 3-isopropylmalate/(R)-2-methylmalate dehydratase small subunit: leuD.

## Modules complete in this genome
  Valine/isoleucine biosynthesis, pyruvate => valine / 2-oxobutanoate => isoleucine (M00019)
  Isoleucine biosynthesis, threonine => 2-oxobutanoate => isoleucine (M00570)
  Leucine biosynthesis, 2-oxoisovalerate => 2-oxoisocaproate (M00432)
